Terpenoid backbone biosynthesis in Brachyspira aalborgi PC4226IV
Subsystem of AGORA2 Brachyspira aalborgi PC4226IV, a genome-scale metabolic model of Brachyspira aalborgi PC4226IV, version 2.01. It holds 13 reactions and 8 genes.

reaction | equation | compartment | EC | gene rule | PMID
1-deoxy-D-xylulose 5-phosphate synthase | Glyceraldehyde 3-phosphate + proton + Pyruvate => Carbon dioxide + 1-deoxy-D-xylulose 5-phosphate | cytosol | 4.1.3.37 | Brachyspira_aalborgi_PC4226IV__.RAST.CDS.214 | -
1-deoxy-D-xylulose reductoisomerase, reversible | 1-deoxy-D-xylulose 5-phosphate + proton + Nicotinamide adenine dinucleotide phosphate - reduced <=> 2-C-methyl-D-erythritol 4-phosphate + Nicotinamide adenine dinucleotide phosphate | cytosol | 1.1.1.267 | Brachyspira_aalborgi_PC4226IV__.RAST.CDS.161 | -
2-C-methyl-D-erythritol 4-phosphate cytidylyltransferase | 2-C-methyl-D-erythritol 4-phosphate + CTP + proton => 4-(cytidine 5-diphospho)-2-C-methyl-D-erythritol + Diphosphate | cytosol | 2.7.7.60 | Brachyspira_aalborgi_PC4226IV__.RAST.CDS.731 or Brachyspira_aalborgi_PC4226IV__.RAST.CDS.1849 | -
4-(cytidine 5-diphospho)-2-C-methyl-D-erythritol kinase | 4-(cytidine 5-diphospho)-2-C-methyl-D-erythritol + ATP => 2-phospho-4-(cytidine 5-diphospho)-2-C-methyl-D-erythritol + ADP + proton | cytosol | 2.7.1.148 | Brachyspira_aalborgi_PC4226IV__.RAST.CDS.995 | -
2-C-methyl-D-erythritol 2,4-cyclodiphosphate synthase | 2-phospho-4-(cytidine 5-diphospho)-2-C-methyl-D-erythritol => 2-C-methyl-D-erythritol 2,4-cyclodiphosphate + CMP | cytosol | 4.6.1.12 | Brachyspira_aalborgi_PC4226IV__.RAST.CDS.2062 | -
2C-methyl-D-erythritol 2,4 cyclodiphosphate dehydratase | 2-C-methyl-D-erythritol 2,4-cyclodiphosphate + Nicotinamide adenine dinucleotide - reduced => 1-hydroxy-2-methyl-2-(E)-butenyl 4-diphosphate + Water + Nicotinamide adenine dinucleotide | cytosol | 1.17.7.1 | Brachyspira_aalborgi_PC4226IV__.RAST.CDS.2535 | -
1-hydroxy-2-methyl-2-(E)-butenyl 4-diphosphate reductase (dmpp) | 1-hydroxy-2-methyl-2-(E)-butenyl 4-diphosphate + proton + Nicotinamide adenine dinucleotide - reduced => Dimethylallyl diphosphate + Water + Nicotinamide adenine dinucleotide | cytosol | 1.17.1.2 | Brachyspira_aalborgi_PC4226IV__.RAST.CDS.2189 | -
4-hydroxy-3-methylbut-2-enyl diphosphate reductase (NADP), reversible | 1-hydroxy-2-methyl-2-(E)-butenyl 4-diphosphate + proton + Nicotinamide adenine dinucleotide phosphate - reduced <=> Dimethylallyl diphosphate + Water + Nicotinamide adenine dinucleotide phosphate | cytosol | 1.17.1.2 | Brachyspira_aalborgi_PC4226IV__.RAST.CDS.2189 | -
1-hydroxy-2-methyl-2-(E)-butenyl 4-diphosphate reductase (ipdp) | 1-hydroxy-2-methyl-2-(E)-butenyl 4-diphosphate + proton + Nicotinamide adenine dinucleotide - reduced => Water + Isopentenyl diphosphate + Nicotinamide adenine dinucleotide | cytosol | 1.17.1.2 | Brachyspira_aalborgi_PC4226IV__.RAST.CDS.2189 | -
all-trans-Heptaprenyltransferase | all-trans-Heptaprenyl diphosphate + Isopentenyl diphosphate => all-trans-Octaprenyl diphosphate + Diphosphate | cytosol | 2.5.1.90 | - | -
trans-hexaprenyltranstransferase | all-trans-Hexaprenyl diphosphate + Isopentenyl diphosphate => all-trans-Heptaprenyl diphosphate + Diphosphate | cytosol | 2.5.1.30 | - | -
Hexaprenyl-pyrophosphate-synthase | Farnesyl diphosphate + 3 Isopentenyl diphosphate => all-trans-Hexaprenyl diphosphate + 3 Diphosphate | cytosol | 2.5.1.83 | - | -
isopentenyl-diphosphateNAD(P)+ oxidoreductase | 1-hydroxy-2-methyl-2-(E)-butenyl 4-diphosphate + proton + Nicotinamide adenine dinucleotide phosphate - reduced => Water + Isopentenyl diphosphate + Nicotinamide adenine dinucleotide phosphate | cytosol | 1.17.1.2 | Brachyspira_aalborgi_PC4226IV__.RAST.CDS.2189 | -

Genes: Brachyspira_aalborgi_PC4226IV__.RAST.CDS.995, Brachyspira_aalborgi_PC4226IV__.RAST.CDS.2189, Brachyspira_aalborgi_PC4226IV__.RAST.CDS.161, Brachyspira_aalborgi_PC4226IV__.RAST.CDS.214, Brachyspira_aalborgi_PC4226IV__.RAST.CDS.2535, Brachyspira_aalborgi_PC4226IV__.RAST.CDS.2062, Brachyspira_aalborgi_PC4226IV__.RAST.CDS.731, Brachyspira_aalborgi_PC4226IV__.RAST.CDS.1849